Pectin degradation in Ustilago hordei

Class: Glycan metabolism. Proteins placed by automatic annotation (unreviewed entries).

Other members. Genes: UHOR_14934 (I2FWZ8)
